Organism: Sediminibacterium TEGAF015, genome GCF_025997995.1 (Bacteroidota); 11 of 11 orthologous groups of one pathway present.

- MurA, UDP-N-acetylglucosamine enolpyruvyl transferase (COG0766; EC 2.5.1.7): TEGAF0_RS09405 (WP_264897919.1, 435 aa)
- MurB, UDP-N-acetylmuramate dehydrogenase (COG0812; 1.3.1.98): TEGAF0_RS04890 (WP_264900530.1, 340 aa)
- MurC, UDP-N-acetylmuramate-alanine ligase (COG0773; EC 6.3.2.8): TEGAF0_RS03765 (WP_264900173.1, 455 aa), TEGAF0_RS13340 (WP_264898965.1, 456 aa)
- MurD, UDP-N-acetylmuramoylalanine-D-glutamate ligase (COG0771; EC 6.3.2.9): TEGAF0_RS13325 (WP_264898962.1, 446 aa)
- MurE, UDP-N-acetylmuramyl tripeptide synthase (COG0769; EC 6.3.2.13): TEGAF0_RS13315 (WP_264898959.1, 487 aa)
- MurF, UDP-N-acetylmuramyl pentapeptide synthase (COG0770; EC 6.3.2.10): TEGAF0_RS12480 (WP_264898707.1, 824 aa), TEGAF0_RS12800 (WP_264898795.1, 469 aa)
- Rfe, UDP-N-acetylmuramyl pentapeptide phosphotransferase/UDP-N-acetylglucosamine-1-phosphate transferase (COG0472; EC 2.7.8.13): TEGAF0_RS13320 (WP_264898961.1, 438 aa)
- MurG, UDP-N-acetylglucosamine:LPS N-acetylglucosamine transferase (COG0707; EC 2.4.1.227): TEGAF0_RS10115 (WP_264898061.1, 352 aa), TEGAF0_RS13335 (WP_264898964.1, 363 aa)
- MurI, Glutamate racemase (COG0796; EC 5.1.1.3): TEGAF0_RS09235 (WP_264897887.1, 276 aa)
- DdlA, D-alanine-D-alanine ligase (COG1181; EC 6.3.2.4): TEGAF0_RS05220 (WP_264900644.1, 326 aa)
- Alr, Alanine racemase (COG0787; EC 5.1.1.1): TEGAF0_RS12480 (WP_264898707.1, 824 aa)

Pathway or system: Mureine biosynthesis.
